Organism: Arenibacter echinorum. Proteins placed by automatic annotation (unreviewed entries).

Sub-pathway: protoheme from protoporphyrin-IX
Step 1 of 1: protoporphyrin ferrochelatase (EC 4.98.1.1); coproporphyrin ferrochelatase (EC 4.99.1.9). Genes: hemH (LV92_01405, A0A327RFG2)
  heme b + 2 H(+) = protoporphyrin IX + Fe(2+) [RHEA:22584]
  Fe-coproporphyrin III + 2 H(+) = coproporphyrin III + Fe(2+) [RHEA:49572]

Pathway: protoheme biosynthesis (porphyrin-containing compound metabolism) in Arenibacter echinorum.
